NAD(+) biosynthesis in Facklamia languida CCUG 37842

Class: Cofactor biosynthesis. Proteins placed by automatic annotation (unreviewed entries).

Sub-pathway: nicotinate D-ribonucleotide from nicotinate
Step 1 of 1: nicotinate phosphoribosyltransferase (EC 6.3.4.21). Genes: HMPREF9708_00545 (H3NHL0)
  5-phospho-alpha-D-ribose 1-diphosphate + nicotinate + ATP + H2O = nicotinate beta-D-ribonucleotide + ADP + phosphate + diphosphate [RHEA:36163]

Sub-pathway: deamido-NAD(+) from nicotinate D-ribonucleotide
Step 1 of 1: nicotinate-nucleotide adenylyltransferase (EC 2.7.7.18). Genes: nadD (HMPREF9708_00405, H3NHX7)
  nicotinate beta-D-ribonucleotide + ATP + H(+) = deamido-NAD(+) + diphosphate [RHEA:22860]

Sub-pathway: NAD(+) from deamido-NAD(+) (ammonia route)
Step 1 of 1: NAD(+) synthase (EC 6.3.1.5). Genes: nadE (HMPREF9708_00544, H3NHK9)
  deamido-NAD(+) + NH4(+) + ATP = AMP + diphosphate + NAD(+) + H(+) [RHEA:21188]
